# Pinene, camphor and geraniol degradation - Staphylococcus gallinarum
KEGG pathway sgai00907
Organism: Staphylococcus gallinarum (Prokaryotes > Bacteria > Bacilli > Staphylococcus)
The steps and any description are KEGG's general ones. This genome's genes are matched to them by orthology.
Only part of this genome's gene assignments is listed here.
Class: Metabolism > Metabolism of terpenoids and polyketides

Reactions
* 7-Methyl-3-oxo-6-octenoyl-CoA => 5-Methylhex-4-enoyl-CoA. 7-Methyl-3-oxo-6-octenoyl-CoA + CoA <=> 5-Methylhex-4-enoyl-CoA + Acetyl-CoA (R08091, EC 2.3.1.16). Catalysed by acetyl-CoA acyltransferase: K3U27_11545.
* 5-Methyl-3-oxo-4-hexenoyl-CoA => 3-Methylcrotonyl-CoA. 5-Methyl-3-oxo-4-hexenoyl-CoA + CoA <=> 3-Methylcrotonyl-CoA + Acetyl-CoA (R08095, EC 2.3.1.16). Catalysed by acetyl-CoA acyltransferase: K3U27_11545.
